A KEGG organism pathway
Organism: Staphylococcus taiwanensis (Prokaryotes > Bacteria > Bacilli > Staphylococcus)
The steps and any description are KEGG's general ones. This genome's genes are matched to them by orthology.

[Reaction sequence 1 (genes listed for only part of it)]
Step 1: L-Aspartate => 4-Phospho-L-aspartate. ATP + L-Aspartate <=> ADP + 4-Phospho-L-aspartate (R00480, EC 2.7.2.4). Catalysed by aspartate kinase: HYI43_07050, HYI43_07350.
Step 2: 4-Phospho-L-aspartate => L-Aspartate 4-semialdehyde. L-Aspartate 4-semialdehyde + Orthophosphate + NADP+ <=> 4-Phospho-L-aspartate + NADPH + H+ (R02291, EC 1.2.1.11). Catalysed by aspartate-semialdehyde dehydrogenase: HYI43_07045.
Step 3: L-Aspartate 4-semialdehyde => (2S,4S)-4-Hydroxy-2,3,4,5-tetrahydrodipicolinate. L-Aspartate 4-semialdehyde + Pyruvate <=> (2S,4S)-4-Hydroxy-2,3,4,5-tetrahydrodipicolinate + H2O (R10147, EC 4.3.3.7). Catalysed by 4-hydroxy-tetrahydrodipicolinate synthase: HYI43_07040.
Step 4: (2S,4S)-4-Hydroxy-2,3,4,5-tetrahydrodipicolinate => 2,3,4,5-Tetrahydrodipicolinate. 2,3,4,5-Tetrahydrodipicolinate + NAD+ + H2O <=> (2S,4S)-4-Hydroxy-2,3,4,5-tetrahydrodipicolinate + NADH + H+ (R04198, EC 1.17.1.8). Catalysed by 4-hydroxy-tetrahydrodipicolinate reductase: HYI43_07035. Alternatively: 2,3,4,5-Tetrahydrodipicolinate + NADP+ + H2O <=> (2S,4S)-4-Hydroxy-2,3,4,5-tetrahydrodipicolinate + NADPH + H+ (R04199, EC 1.17.1.8). Catalysed by 4-hydroxy-tetrahydrodipicolinate reductase: HYI43_07035.
Step 5: 2,3,4,5-Tetrahydrodipicolinate => N-Acetyl-L-2-amino-6-oxopimelate. 2,3,4,5-Tetrahydrodipicolinate + Acetyl-CoA + H2O <=> N-Acetyl-L-2-amino-6-oxopimelate + CoA (R04364, EC 2.3.1.89). Catalysed by tetrahydrodipicolinate N-acetyltransferase: dapD (HYI43_07030).
Step 6: N-Acetyl-L-2-amino-6-oxopimelate => N6-Acetyl-LL-2,6-diaminoheptanedioate. N6-Acetyl-LL-2,6-diaminoheptanedioate + 2-Oxoglutarate <=> N-Acetyl-L-2-amino-6-oxopimelate + L-Glutamate (R04467, EC 2.6.1.-). Catalysed by aminotransferase: HYI43_08970.
Step 7: N6-Acetyl-LL-2,6-diaminoheptanedioate <=> LL-2,6-Diaminoheptanedioate. Reaction R02733. No gene is listed for this step.
Step 8: LL-2,6-Diaminoheptanedioate <=> meso-2,6-Diaminoheptanedioate. Reaction R02735. No gene is listed for this step.
Step 9: meso-2,6-Diaminoheptanedioate => L-Lysine. meso-2,6-Diaminoheptanedioate <=> L-Lysine + CO2 (R00451, EC 4.1.1.20). Catalysed by diaminopimelate decarboxylase: lysA (HYI43_07015).

[Further reactions]
* N-Succinyl-LL-2,6-diaminoheptanedioate => LL-2,6-Diaminoheptanedioate. N-Succinyl-LL-2,6-diaminoheptanedioate + H2O <=> Succinate + LL-2,6-Diaminoheptanedioate (R02734, EC 3.5.1.18). Catalysed by succinyl-diaminopimelate desuccinylase: HYI43_00430, HYI43_00715, pepV (HYI43_05410).
* UDP-N-acetylmuramoyl-L-alanyl-gamma-D-glutamyl-meso-2,6-diaminopimelate => UDP-N-acetylmuramoyl-L-alanyl-D-glutamyl-6-carboxy-L-lysyl-D-alanyl-D-alanine. ATP + UDP-N-acetylmuramoyl-L-alanyl-gamma-D-glutamyl-meso-2,6-diaminopimelate + D-Alanyl-D-alanine <=> ADP + Orthophosphate + UDP-N-acetylmuramoyl-L-alanyl-D-glutamyl-6-carboxy-L-lysyl-D-alanyl-D-alanine (R04617, EC 6.3.2.10). Catalysed by UDP-N-acetylmuramoyl-tripeptide--D-alanyl-D-alanine ligase: HYI43_04535.
* L-Homoserine <=> L-Aspartate 4-semialdehyde. L-Homoserine + NAD+ <=> L-Aspartate 4-semialdehyde + NADH + H+ (R01773, EC 1.1.1.3). Catalysed by homoserine dehydrogenase: HYI43_07345.
* L-Homoserine <=> L-Aspartate 4-semialdehyde. L-Homoserine + NADP+ <=> L-Aspartate 4-semialdehyde + NADPH + H+ (R01775, EC 1.1.1.3). Catalysed by homoserine dehydrogenase: HYI43_07345.

The pathway described above: Lysine biosynthesis - Staphylococcus taiwanensis
KEGG pathway stas00300
Class: Metabolism > Amino acid metabolism
